Pathway: Oxidative phosphorylation - Pseudomonas citronellolis
KEGG pathway pcq00190
Organism: Pseudomonas citronellolis (Prokaryotes > Bacteria > other Gammaproteobacteria > Pseudomonas)
Projected from a reference pathway through KEGG orthologs, so not all of it need apply to this organism.
Class: Metabolism > Energy metabolism

Reactions
Succinate + Quinone => Fumarate + Hydroquinone. Quinone + Succinate <=> Hydroquinone + Fumarate (R02164, EC 1.3.5.1). Catalysed by succinate dehydrogenase flavoprotein subunit: sdhA_1 (PcP3B5_23730); succinate dehydrogenase iron-sulfur subunit: sdhB_1 (PcP3B5_23740), sdhB_2 (PcP3B5_27630); succinate dehydrogenase cytochrome b subunit: sdhC (PcP3B5_23710); succinate dehydrogenase membrane anchor subunit: sdhD (PcP3B5_23720).
Ubiquinone + NADH + H+ => Ubiquinol + NAD+. Ubiquinone + NADH + H+ + 4 H+ <=> Ubiquinol + NAD+ + 4 H+ (R11945, EC 7.1.1.2). Catalysed by NADH-quinone oxidoreductase subunit A: ndhC (PcP3B5_38140); NADH-quinone oxidoreductase subunit B: nuoB (PcP3B5_38150); NADH-quinone oxidoreductase subunit E: nuoE_2 (PcP3B5_38170); NADH-quinone oxidoreductase subunit F: nuoF (PcP3B5_38180); NADH-quinone oxidoreductase subunit G: nuoG (PcP3B5_38190); NADH-quinone oxidoreductase subunit H: nuoH (PcP3B5_38200); NADH-quinone oxidoreductase subunit I: nuoI (PcP3B5_38210); NADH-quinone oxidoreductase subunit J: nuoJ (PcP3B5_38220); NADH-quinone oxidoreductase subunit K: nuoK (PcP3B5_38230); NADH-quinone oxidoreductase subunit L: nuoL (PcP3B5_38240); NADH-quinone oxidoreductase subunit M: nuoM (PcP3B5_38250); NADH-quinone oxidoreductase subunit N: nuoN (PcP3B5_38260); NADH-quinone oxidoreductase subunit C/D: nuoC (PcP3B5_38160).

Other genes on the map
ndh (PcP3B5_10640): NADH dehydrogenase [K03885; EC 1.6.5.9]
PcP3B5_30410: NADH dehydrogenase-like protein [K03885; EC 1.6.5.9]
PcP3B5_36980: NADH dehydrogenase-like protein [K03885; EC 1.6.5.9]
petA (PcP3B5_12000): Ubiquinol-cytochrome c reductase iron-sulfur subunit [K00411; EC 7.1.1.8]
petB (PcP3B5_12010): Cytochrome b [K00412]
PcP3B5_12020: Cytochrome C1 family protein [K00413]
ctaB (PcP3B5_01600): Protoheme IX farnesyltransferase [K02257; EC 2.5.1.141]
cyoE (PcP3B5_10630): Protoheme IX farnesyltransferase [K02257; EC 2.5.1.141]
cyoD (PcP3B5_10620): Cytochrome bo(3) ubiquinol oxidase subunit 4 [K02300]
ctaE (PcP3B5_01550): Cytochrome c oxidase subunit 3 [K02276; EC 7.1.1.9]
ctaD (PcP3B5_01530): Cytochrome c oxidase subunit 1 [K02274; EC 7.1.1.9]
ctaC (PcP3B5_01520): Cytochrome c oxidase subunit 2 precursor [K02275; EC 7.1.1.9]
ctaG (PcP3B5_01540): Cytochrome c oxidase assembly protein CtaG [K02258]
ctaA (PcP3B5_01590): Heme A synthase [K02259; EC 1.17.99.9]
PcP3B5_29390: hypothetical protein [K00404; EC 7.1.1.9]
PcP3B5_35810: hypothetical protein [K00404; EC 7.1.1.9]
PcP3B5_35850: hypothetical protein [K00404; EC 7.1.1.9]
PcP3B5_35820: Cytochrome C oxidase, mono-heme subunit/FixO [K00405]
PcP3B5_35860: Cytochrome C oxidase, mono-heme subunit/FixO [K00405]
PcP3B5_35830: Cbb3-type cytochrome oxidase component FixQ [K00407]
PcP3B5_35870: Cbb3-type cytochrome oxidase component FixQ [K00407]
ccoP1 (PcP3B5_35840): Cbb3-type cytochrome c oxidase subunit CcoP1 [K00406]
ccoP2 (PcP3B5_35880): Cbb3-type cytochrome c oxidase subunit CcoP2 [K00406]
cyoC (PcP3B5_10610): Cytochrome bo(3) ubiquinol oxidase subunit 3 [K02299]
cyoB (PcP3B5_10600): Cytochrome bo(3) ubiquinol oxidase subunit 1 [K02298; EC 7.1.1.3]
cyoA (PcP3B5_10590): Cytochrome bo(3) ubiquinol oxidase subunit 2 precursor [K02297; EC 7.1.1.3]
cydA_1 (PcP3B5_31840): Cytochrome bd-I ubiquinol oxidase subunit 1 [K00425; EC 7.1.1.7]
cydA_2 (PcP3B5_32030): Cytochrome bd-I ubiquinol oxidase subunit 1 [K00425; EC 7.1.1.7]
cydA_3 (PcP3B5_37600): Cytochrome bd ubiquinol oxidase subunit 1 [K00425; EC 7.1.1.7]
cydA_4 (PcP3B5_55090): Cytochrome bd-I ubiquinol oxidase subunit 1 [K00425; EC 7.1.1.7]
appB_1 (PcP3B5_31830): Cytochrome bd-II ubiquinol oxidase subunit 2 [K00426; EC 7.1.1.7]
appB_2 (PcP3B5_32040): Cytochrome bd-II ubiquinol oxidase subunit 2 [K00426; EC 7.1.1.7]
cydB_1 (PcP3B5_37610): Cytochrome bd-I ubiquinol oxidase subunit 2 [K00426; EC 7.1.1.7]
cydB_2 (PcP3B5_55080): Cytochrome bd-I ubiquinol oxidase subunit 2 [K00426; EC 7.1.1.7]
cydX (PcP3B5_37620): Cytochrome bd-I ubiquinol oxidase subunit X [K00424; EC 7.1.1.7]
PcP3B5_02550: Cytochrome c-551 [K08738]
PcP3B5_33950: Cytochrome c2 [K08738]
PcP3B5_39860: Cache domain protein [K08738]
PcP3B5_42210: hypothetical protein [K08738]
atpA (PcP3B5_62190): ATP synthase subunit alpha [K02111; EC 7.1.2.2, 7.2.2.1]
atpD (PcP3B5_62170): ATP synthase subunit beta [K02112; EC 7.1.2.2, 7.2.2.1]
atpG (PcP3B5_62180): ATP synthase gamma chain [K02115]
atpH (PcP3B5_62200): ATP synthase subunit delta [K02113]
atpC (PcP3B5_62160): ATP synthase epsilon chain [K02114]
atpB (PcP3B5_62230): ATP synthase subunit a [K02108]
atpF (PcP3B5_62210): ATP synthase subunit b [K02109]
atpE (PcP3B5_62220): ATP synthase subunit c [K02110]
ppa_1 (PcP3B5_26200): Inorganic pyrophosphatase [K01507; EC 3.6.1.1]
ppa_2 (PcP3B5_51960): Inorganic pyrophosphatase [K01507; EC 3.6.1.1]
ppk (PcP3B5_04390): Polyphosphate kinase [K00937; EC 2.7.4.1]
PcP3B5_23150: Polyphosphate kinase 2 (PPK2) [K22468; EC 2.7.4.34]
PcP3B5_60030: Polyphosphate kinase 2 (PPK2) [K22468; EC 2.7.4.34]

Modules complete in this genome
Cytochrome c oxidase, cbb3-type (M00156)
Cytochrome bd ubiquinol oxidase (M00153)
NADH:quinone oxidoreductase, prokaryotes (M00144)
Succinate dehydrogenase, prokaryotes (M00149)
Cytochrome bc1 complex respiratory unit (M00151)
Cytochrome c oxidase, prokaryotes (M00155)
Cytochrome o ubiquinol oxidase (M00417)
F-type ATPase, prokaryotes and chloroplasts (M00157)
